Pentose phosphate pathway in Anaerosolibacter carboniphilus

Class: Carbohydrate degradation. Proteins placed by automatic annotation (unreviewed entries).

Sub-pathway: D-glyceraldehyde 3-phosphate and beta-D-fructose 6-phosphate from D-ribose 5-phosphate and D-xylulose 5-phosphate (non-oxidative stage)
Step 2 of 3: transaldolase (EC 2.2.1.2). Genes: tal (HNQ80_001695, A0A841KQ53)
  D-sedoheptulose 7-phosphate + D-glyceraldehyde 3-phosphate = D-erythrose 4-phosphate + beta-D-fructose 6-phosphate [RHEA:17053]

Sub-pathway: D-ribulose 5-phosphate from D-glucose 6-phosphate (oxidative stage)
Step 1 of 3: glucose-6-phosphate dehydrogenase (NADP(+)) (EC 1.1.1.49); glucose-6-phosphate dehydrogenase [NAD(P)(+)] (EC 1.1.1.363). Genes: zwf (HNQ80_000514, A0A841KKP4)
  D-glucose 6-phosphate + NADP(+) = 6-phospho-D-glucono-1,5-lactone + NADPH + H(+) [RHEA:15841]
